EMBL GEMs Aerococcus urinaehominis CCUG42038B: TCA cycle
Organism: Aerococcus urinaehominis CCUG42038B
3 reactions and 2 genes.
The model file names no subsystems; reactions are grouped by the subsystem or pathway that their identifiers have in BiGG, VMH, KEGG or MetaCyc, so a group may be only a fragment of its pathway.

reaction | equation | compartment | EC | gene rule | PMID
PC: Pyruvate carboxylase | ATP + Bicarbonate + Pyruvate => ADP + H+ + Oxaloacetate + Phosphate | cytosol | 6.4.1.1 | WP_067980859.1 | -
PDHcr: Pyruvate dehydrogenase (dihydrolipoamide dehydrogenase) reversible | NAD+ + Dihydrolipoamide => H+ + NADH + Lipoamide | cytosol | 1.8.1.4 | WP_067978015.1 | -
AKGDa: Oxoglutarate dehydrogenase (lipoamide) | 2-Oxoglutarate + H+ + Lipoamide <=> CO2 + S Succinyldihydrolipoamide | cytosol | 1.2.4.2 | - | -

Genes: WP_067980859.1, WP_067978015.1